Organism: Pseudolactococcus reticulitermitis. Proteins placed by automatic annotation (unreviewed entries).

Sub-pathway: 2-amino-4-hydroxy-6-hydroxymethyl-7,8-dihydropteridine diphosphate from 7,8-dihydroneopterin triphosphate
Step 3 of 4: dihydroneopterin aldolase (EC 4.1.2.25). Genes: RsY01_2039 (A0A224X7C1)
  7,8-dihydroneopterin = 6-hydroxymethyl-7,8-dihydropterin + glycolaldehyde [RHEA:10540]
Step 4 of 4: 2-amino-4-hydroxy-6-hydroxymethyldihydropteridine diphosphokinase (EC 2.7.6.3). Genes: RsY01_2038 (A0A224XFM9)
  6-hydroxymethyl-7,8-dihydropterin + ATP = (7,8-dihydropterin-6-yl)methyl diphosphate + AMP + H(+) [RHEA:11412]

Sub-pathway: 7,8-dihydrofolate from 2-amino-4-hydroxy-6-hydroxymethyl-7,8-dihydropteridine diphosphate and 4-aminobenzoate
Step 1 of 2: dihydropteroate synthase (EC 2.5.1.15). Genes: RsY01_2036 (A0A224XFU8)
  (7,8-dihydropterin-6-yl)methyl diphosphate + 4-aminobenzoate = 7,8-dihydropteroate + diphosphate [RHEA:19949]

Sub-pathway: 5,6,7,8-tetrahydrofolate from 7,8-dihydrofolate
Step 1 of 1: dihydrofolate reductase (EC 1.5.1.3). Genes: RsY01_1196 (A0A224X4I9)
  (6S)-5,6,7,8-tetrahydrofolate + NADP(+) = 7,8-dihydrofolate + NADPH + H(+) [RHEA:15009]

Pathway: tetrahydrofolate biosynthesis (cofactor biosynthesis) in Pseudolactococcus reticulitermitis.
